# Citrate cycle (TCA cycle) - Psychrobacillus glaciei
KEGG pathway psyo00020
Organism: Psychrobacillus glaciei (Prokaryotes > Bacteria > Bacilli > Psychrobacillus)
Genes are placed on KEGG's reference pathway by orthology. The organism may not use every step.
Class: Metabolism > Carbohydrate metabolism

The citrate cycle (TCA cycle, Krebs cycle) is an important aerobic pathway for the final steps of the oxidation of carbohydrates and fatty acids. The cycle starts with acetyl-CoA, the activated form of acetate, derived from glycolysis and pyruvate oxidation for carbohydrates and from beta oxidation of fatty acids. The two-carbon acetyl group in acetyl-CoA is transferred to the four-carbon compound of oxaloacetate to form the six-carbon compound of citrate. In a series of reactions two carbons in citrate are oxidized to CO2 and the reaction pathway supplies NADH for use in the oxidative phosphorylation and other metabolic processes. The pathway also supplies important precursor metabolites including 2-oxoglutarate. At the end of the cycle the remaining four-carbon part is transformed back to oxaloacetate. According to the genome sequence data, many organisms seem to lack genes for the full cycle, but contain genes for specific segments.

[Citrate cycle (TCA cycle, Krebs cycle) (module M00009, complete in this genome)]
1) Acetyl-CoA + Oxaloacetate <=> Citrate. Citrate + CoA <=> Acetyl-CoA + H2O + Oxaloacetate (R00351, EC 2.3.3.1, 2.3.3.5). Catalysed by citrate synthase: PB01_19590, PB01_13030.
2) Citrate <=> Isocitrate. Citrate <=> cis-Aconitate + H2O (R01325, EC 4.2.1.3). Catalysed by aconitate hydratase: acnA (PB01_09770). Then: Isocitrate <=> cis-Aconitate + H2O (R01900, EC 4.2.1.3). Catalysed by aconitate hydratase: acnA. Alternatively: Citrate <=> Isocitrate (R01324, EC 4.2.1.3). Catalysed by aconitate hydratase: acnA.
3) Isocitrate => 2-Oxoglutarate. Isocitrate + NADP+ <=> Oxalosuccinate + NADPH + H+ (R01899, EC 1.1.1.42). Catalysed by isocitrate dehydrogenase: PB01_13025. Then: Oxalosuccinate <=> 2-Oxoglutarate + CO2 (R00268, EC 1.1.1.42). Catalysed by isocitrate dehydrogenase: PB01_13025. Alternatively: Isocitrate + NADP+ <=> 2-Oxoglutarate + CO2 + NADPH + H+ (R00267, EC 1.1.1.42). Catalysed by isocitrate dehydrogenase: PB01_13025.
4) 2-Oxoglutarate + Enzyme N6-(lipoyl)lysine => [Dihydrolipoyllysine-residue succinyltransferase] S-succinyldihydrolipoyllysine. 2-Oxoglutarate + Thiamin diphosphate <=> 3-Carboxy-1-hydroxypropyl-ThPP + CO2 (R00621, EC 1.2.4.2). Catalysed by 2-oxoglutarate dehydrogenase E1 component: PB01_08840. Then: 3-Carboxy-1-hydroxypropyl-ThPP + Enzyme N6-(lipoyl)lysine <=> [Dihydrolipoyllysine-residue succinyltransferase] S-succinyldihydrolipoyllysine + Thiamin diphosphate (R03316, EC 1.2.4.2). Catalysed by 2-oxoglutarate dehydrogenase E1 component: PB01_08840. Alternatively: 2-Oxoglutarate + Enzyme N6-(lipoyl)lysine <=> [Dihydrolipoyllysine-residue succinyltransferase] S-succinyldihydrolipoyllysine + CO2 (R01700, EC 1.2.4.2). Catalysed by 2-oxoglutarate dehydrogenase E1 component: PB01_08840.
5) [Dihydrolipoyllysine-residue succinyltransferase] S-succinyldihydrolipoyllysine <=> Succinyl-CoA + Enzyme N6-(dihydrolipoyl)lysine. Succinyl-CoA + Enzyme N6-(dihydrolipoyl)lysine <=> CoA + [Dihydrolipoyllysine-residue succinyltransferase] S-succinyldihydrolipoyllysine (R02570, EC 2.3.1.61). Catalysed by 2-oxoglutarate dehydrogenase E2 component (dihydrolipoamide succinyltransferase): PB01_08845.
6) Enzyme N6-(dihydrolipoyl)lysine <=> Enzyme N6-(lipoyl)lysine. Enzyme N6-(dihydrolipoyl)lysine + NAD+ <=> Enzyme N6-(lipoyl)lysine + NADH + H+ (R07618, EC 1.8.1.4). Catalysed by dihydrolipoyl dehydrogenase: lpdA (PB01_11460), PB01_19065, lpdA (PB01_05515), lpdA (PB01_10380).
* Alternative to steps 4-5: 2-Oxoglutarate <=> Succinyl-CoA. 2 Reduced ferredoxin + Succinyl-CoA + CO2 + 2 H+ <=> 2 Oxidized ferredoxin + 2-Oxoglutarate + CoA (R01197, EC 1.2.7.11, 1.2.7.3). Catalysed by 2-oxoglutarate/2-oxoacid ferredoxin oxidoreductase subunit alpha: PB01_07025; 2-oxoglutarate/2-oxoacid ferredoxin oxidoreductase subunit beta: PB01_07030.
7) Succinyl-CoA <=> Succinate. ATP + Succinate + CoA <=> ADP + Orthophosphate + Succinyl-CoA (R00405, EC 6.2.1.5). Catalysed by succinyl-CoA synthetase alpha subunit: PB01_06585; succinyl-CoA synthetase beta subunit: PB01_06580. Alternatively: Succinyl-CoA + Acetate <=> Acetyl-CoA + Succinate (R10343, EC 2.8.3.18). Catalysed by succinyl-CoA:acetate CoA-transferase: PB01_20235.
8) Succinate <=> Fumarate. Quinone + Succinate <=> Hydroquinone + Fumarate (R02164, EC 1.3.5.1). Catalysed by succinate dehydrogenase flavoprotein subunit: PB01_12675; succinate dehydrogenase iron-sulfur subunit: PB01_12670; succinate dehydrogenase cytochrome b subunit: PB01_12680.
9) Fumarate <=> (S)-Malate. (S)-Malate <=> Fumarate + H2O (R01082, EC 4.2.1.2). Catalysed by fumarate hydratase, class I: PB01_16030; fumarate hydratase, class II: fumC (PB01_18295).
10) (S)-Malate => Oxaloacetate. (S)-Malate + NAD+ <=> Oxaloacetate + NADH + H+ (R00342, EC 1.1.1.37). Catalysed by malate dehydrogenase: mdh (PB01_13020). Alternatively: (S)-Malate + Quinone <=> Oxaloacetate + Hydroquinone (R00361, EC 1.1.5.4). Catalysed by malate dehydrogenase (quinone): PB01_01500.

[Pyruvate oxidation, pyruvate => acetyl-CoA (module M00307, complete in this genome)]
1) Pyruvate + Thiamin diphosphate => 2-(alpha-Hydroxyethyl)thiamine diphosphate. Pyruvate + Thiamin diphosphate <=> 2-(alpha-Hydroxyethyl)thiamine diphosphate + CO2 (R00014, EC 1.2.4.1). Catalysed by pyruvate dehydrogenase E1 component subunit alpha: pdhA (PB01_05500); pyruvate dehydrogenase E1 component subunit beta: PB01_05505.
2) 2-(alpha-Hydroxyethyl)thiamine diphosphate + Enzyme N6-(lipoyl)lysine <=> [Dihydrolipoyllysine-residue acetyltransferase] S-acetyldihydrolipoyllysine + Thiamin diphosphate (R03270, EC 1.2.4.1). Catalysed by pyruvate dehydrogenase E1 component subunit alpha: pdhA; pyruvate dehydrogenase E1 component subunit beta: PB01_05505.
3) [Dihydrolipoyllysine-residue acetyltransferase] S-acetyldihydrolipoyllysine <=> Acetyl-CoA + Enzyme N6-(dihydrolipoyl)lysine. Acetyl-CoA + Enzyme N6-(dihydrolipoyl)lysine <=> CoA + [Dihydrolipoyllysine-residue acetyltransferase] S-acetyldihydrolipoyllysine (R02569, EC 2.3.1.12). Catalysed by pyruvate dehydrogenase E2 component (dihydrolipoyllysine-residue acetyltransferase): PB01_05510.
* Alternative to steps 1-3: Pyruvate => Acetyl-CoA. Pyruvate + CoA + NAD+ <=> Acetyl-CoA + CO2 + NADH + H+ (R00209, EC 1.2.1.104). Catalysed by pyruvate dehydrogenase E1 component subunit alpha: pdhA; pyruvate dehydrogenase E1 component subunit beta: PB01_05505; dihydrolipoyl dehydrogenase: lpdA, PB01_19065; pyruvate dehydrogenase E2 component (dihydrolipoyllysine-residue acetyltransferase): PB01_05510. Alternatively: 2 Reduced ferredoxin + Acetyl-CoA + CO2 + 2 H+ <=> 2 Oxidized ferredoxin + Pyruvate + CoA (R01196, EC 1.2.7.11). Catalysed by 2-oxoglutarate/2-oxoacid ferredoxin oxidoreductase subunit alpha: PB01_07025; 2-oxoglutarate/2-oxoacid ferredoxin oxidoreductase subunit beta: PB01_07030.
4) Enzyme N6-(dihydrolipoyl)lysine <=> Enzyme N6-(lipoyl)lysine. Reaction R07618 (lpdA, PB01_19065), as in step 6 of module M00009.

[Further reactions]
* Oxaloacetate => Phosphoenolpyruvate. ATP + Oxaloacetate <=> ADP + Phosphoenolpyruvate + CO2 (R00341, EC 4.1.1.49). Catalysed by phosphoenolpyruvate carboxykinase (ATP): pckA (PB01_13475).
* Pyruvate => Oxaloacetate. ATP + Pyruvate + HCO3- <=> ADP + Orthophosphate + Oxaloacetate (R00344, EC 6.4.1.1). Catalysed by pyruvate carboxylase: pyc (PB01_05615).

[Compounds on the reference map, across all species]
Pyruvate; Acetyl-CoA; 2-Oxoglutarate; Oxaloacetate; Succinate; Thiamin diphosphate; Phosphoenolpyruvate; Succinyl-CoA; Fumarate; (S)-Malate; Citrate; Isocitrate; cis-Aconitate; 2-(alpha-Hydroxyethyl)thiamine diphosphate; Oxalosuccinate; 3-Carboxy-1-hydroxypropyl-ThPP; Enzyme N6-(lipoyl)lysine; Enzyme N6-(dihydrolipoyl)lysine; [Dihydrolipoyllysine-residue succinyltransferase] S-succinyldihydrolipoyllysine; [Dihydrolipoyllysine-residue acetyltransferase] S-acetyldihydrolipoyllysine

[Modules complete in this genome]
* Citrate cycle, first carbon oxidation, oxaloacetate => 2-oxoglutarate (M00010)
* Citrate cycle, second carbon oxidation, 2-oxoglutarate => oxaloacetate (M00011)
* Gluconeogenesis, oxaloacetate => fructose-6P (M00003)
* Citrate cycle (TCA cycle, Krebs cycle) (M00009)
* Pyruvate oxidation, pyruvate => acetyl-CoA (M00307)

[Related pathways]
* Glycolysis / Gluconeogenesis; Fatty acid biosynthesis; Fatty acid degradation; Oxidative phosphorylation; Arginine biosynthesis; Alanine, aspartate and glutamate metabolism; Valine, leucine and isoleucine degradation; Tyrosine metabolism; D-Amino acid metabolism; Glyoxylate and dicarboxylate metabolism
